# Chromatin organisation > post-translational histone modification > histone acetylation > NuA4 histone acetyltransferase complex

Organism: Oryza sativa ssp. indica
Source: MapMan bin assignment (PLAZA 5.0)

Chromatin organisation > post-translational histone modification > histone acetylation > NuA4 histone acetyltransferase complex > Piccolo module (5):
- OsR498G0305218500.01
- OsR498G0100488100.01
- OsR498G0815826400.01
- OsR498G0714791600.01
- OsR498G0916929800.01

Chromatin organisation > post-translational histone modification > histone acetylation > NuA4 histone acetyltransferase complex > assembly platform (3):
OsR498G0511447400.01, OsR498G0714853000.01, OsR498G0815305000.01

Chromatin organisation > post-translational histone modification > histone acetylation > NuA4 histone acetyltransferase complex > TINTIN module (3):
OsR498G0407412900.01, OsR498G0511169800.01, OsR498G1120320200.01

Chromatin organisation > post-translational histone modification > histone acetylation > NuA4 histone acetyltransferase complex > helicase component RVB (3):
OsR498G0102291300.01, OsR498G0611743800.01, OsR498G0713626200.01

Chromatin organisation > post-translational histone modification > histone acetylation > NuA4 histone acetyltransferase complex > module shared with NuA4/SWR1 complexes (3):
- OsR498G0511266300.01
- OsR498G0611593100.01
- OsR498G0815135700.01

Identifier: 12.3.1.1
Parent bin: Chromatin organisation > post-translational histone modification > histone acetylation
Child terms with annotated genes: Chromatin organisation > post-translational histone modification > histone acetylation > NuA4 histone acetyltransferase complex > Piccolo module (5); Chromatin organisation > post-translational histone modification > histone acetylation > NuA4 histone acetyltransferase complex > assembly platform (3); Chromatin organisation > post-translational histone modification > histone acetylation > NuA4 histone acetyltransferase complex > TINTIN module (3); Chromatin organisation > post-translational histone modification > histone acetylation > NuA4 histone acetyltransferase complex > helicase component RVB (3); Chromatin organisation > post-translational histone modification > histone acetylation > NuA4 histone acetyltransferase complex > module shared with NuA4/SWR1 complexes (3)
